EMBL GEMs Aestuariibacter salexigens DSM 15300: Pentose phosphate pathway
Organism: Aestuariibacter salexigens DSM 15300
13 reactions and 13 genes.
The model file names no subsystems; reactions are grouped by the subsystem or pathway that their identifiers have in BiGG, VMH, KEGG or MetaCyc, so a group may be only a fragment of its pathway.

reaction | equation | compartment | EC | gene rule | PMID
G6PDH2r: Glucose 6-phosphate dehydrogenase | D-Glucose 6-phosphate + NADP+ <=> 6-phospho-D-glucono-1,5-lactone + H+ + NADPH | cytosol | 1.1.1.49 | WP_026375162.1 | -
PGL: 6-phosphogluconolactonase | 6-phospho-D-glucono-1,5-lactone + H2O => 6-Phospho-D-gluconate + H+ | cytosol | 3.1.1.31 | WP_026375161.1 | -
EDD: 6-phosphogluconate dehydratase | 6-Phospho-D-gluconate => 2-Dehydro-3-deoxy-D-gluconate 6-phosphate + H2O | cytosol | 4.2.1.12 | WP_026375160.1 or WP_026377176.1 | -
EDA: 2-dehydro-3-deoxy-phosphogluconate aldolase | 2-Dehydro-3-deoxy-D-gluconate 6-phosphate => Glyceraldehyde 3-phosphate + Pyruvate | cytosol | 4.1.2.55 | WP_026375158.1 | -
TALA: Transaldolase | Glyceraldehyde 3-phosphate + Sedoheptulose 7-phosphate <=> D-Erythrose 4-phosphate + D-Fructose 6-phosphate | cytosol | 2.2.1.2 | WP_026377457.1 | -
FBA3: Sedoheptulose 1,7-bisphosphate D-glyceraldehyde-3-phosphate-lyase | Sedoheptulose 1,7-bisphosphate <=> Dihydroxyacetone phosphate + D-Erythrose 4-phosphate | cytosol | 4.1.2.13 | WP_026377424.1 | -
TKT2: Transketolase | D-Erythrose 4-phosphate + D-Xylulose 5-phosphate <=> D-Fructose 6-phosphate + Glyceraldehyde 3-phosphate | cytosol | 2.2.1.1 | WP_026377427.1 | -
TKT1: Transketolase | Alpha-D-Ribose 5-phosphate + D-Xylulose 5-phosphate <=> Glyceraldehyde 3-phosphate + Sedoheptulose 7-phosphate | cytosol | 2.2.1.1 | WP_026377427.1 | -
PFK_3: Phosphofructokinase (s7p) | ATP + Sedoheptulose 7-phosphate => ADP + H+ + Sedoheptulose 1,7-bisphosphate | cytosol | 2.7.1.11 | WP_026374750.1 | -
GND: Phosphogluconate dehydrogenase | 6-Phospho-D-gluconate + NADP+ => CO2 + NADPH + D-Ribulose 5-phosphate | cytosol | 1.1.1.44 | WP_026375443.1 | -
RPE: Ribulose 5-phosphate 3-epimerase | D-Ribulose 5-phosphate <=> D-Xylulose 5-phosphate | cytosol | 5.1.3.1 | WP_026376901.1 | -
RPI: Ribose-5-phosphate isomerase | Alpha-D-Ribose 5-phosphate <=> D-Ribulose 5-phosphate | cytosol | 5.3.1.6 | WP_026377376.1 | -
G6PI: Glucose 6 phosphate isomerase | D-Glucose 6-phosphate <=> Beta D glucose 6 phosphate | cytosol | 5.3.1.9 | WP_026377458.1 | -

Genes: WP_026375158.1, WP_026375160.1, WP_026377176.1, WP_026377424.1, WP_026375162.1, WP_026377458.1, WP_026375443.1, WP_026374750.1, WP_026375161.1, WP_026376901.1, WP_026377376.1, WP_026377457.1, WP_026377427.1